# gene26463-v1.0-hybrid targets (part 2 of 2)

Organism: Fragaria vesca
Source: PlantRegMap
Method: promoter scan with the factor's binding motif, no further support

Genes with the motif in their promoter, continued:
gene18161-v1.0-hybrid, gene18182-v1.0-hybrid, gene18188-v1.0-hybrid, gene18225-v1.0-hybrid, gene18251-v1.0-hybrid, gene18252-v1.0-hybrid, gene18281-v1.0-hybrid, gene18286-v1.0-hybrid, gene18290-v1.0-hybrid, gene18303-v1.0-hybrid, gene18312-v1.0-hybrid, gene18315-v1.0-hybrid, gene18323-v1.0-hybrid, gene18324-v1.0-hybrid, gene18325-v1.0-hybrid, gene18326-v1.0-hybrid, gene18334-v1.0-hybrid, gene18350-v1.0-hybrid, gene18357-v1.0-hybrid, gene18365-v1.0-hybrid, gene18381-v1.0-hybrid, gene18384-v1.0-hybrid, gene18385-v1.0-hybrid, gene18388-v1.0-hybrid, gene18393-v1.0-hybrid,
gene18419-v1.0-hybrid, gene18422-v1.0-hybrid, gene18450-v1.0-hybrid, gene18462-v1.0-hybrid, gene18473-v1.0-hybrid, gene18482-v1.0-hybrid, gene18492-v1.0-hybrid, gene18503-v1.0-hybrid, gene18506-v1.0-hybrid, gene18520-v1.0-hybrid, gene18532-v1.0-hybrid, gene18594-v1.0-hybrid, gene18610-v1.0-hybrid, gene18615-v1.0-hybrid, gene18616-v1.0-hybrid, gene18617-v1.0-hybrid, gene18630-v1.0-hybrid, gene18665-v1.0-hybrid, gene18714-v1.0-hybrid, gene18755-v1.0-hybrid, gene18756-v1.0-hybrid, gene18798-v1.0-hybrid, gene18799-v1.0-hybrid, gene18803-v1.0-hybrid, gene18805-v1.0-hybrid,
gene18807-v1.0-hybrid, gene18825-v1.0-hybrid, gene18828-v1.0-hybrid, gene18848-v1.0-hybrid, gene18863-v1.0-hybrid, gene18886-v1.0-hybrid, gene18909-v1.0-hybrid, gene18915-v1.0-hybrid, gene18922-v1.0-hybrid, gene18924-v1.0-hybrid, gene18935-v1.0-hybrid, gene18938-v1.0-hybrid, gene18951-v1.0-hybrid, gene18977-v1.0-hybrid, gene19090-v1.0-hybrid, gene19129-v1.0-hybrid, gene19155-v1.0-hybrid, gene19164-v1.0-hybrid, gene19176-v1.0-hybrid, gene19205-v1.0-hybrid, gene19266-v1.0-hybrid, gene19296-v1.0-hybrid, gene19311-v1.0-hybrid, gene19452-v1.0-hybrid, gene19457-v1.0-hybrid,
gene19473-v1.0-hybrid, gene19475-v1.0-hybrid, gene19488-v1.0-hybrid, gene19502-v1.0-hybrid, gene19508-v1.0-hybrid, gene19560-v1.0-hybrid, gene19571-v1.0-hybrid, gene19575-v1.0-hybrid, gene19582-v1.0-hybrid, gene19584-v1.0-hybrid, gene19585-v1.0-hybrid, gene19591-v1.0-hybrid, gene19598-v1.0-hybrid, gene19619-v1.0-hybrid, gene19659-v1.0-hybrid, gene19670-v1.0-hybrid, gene19711-v1.0-hybrid, gene19779-v1.0-hybrid, gene19785-v1.0-hybrid, gene19789-v1.0-hybrid, gene19827-v1.0-hybrid, gene19837-v1.0-hybrid, gene19838-v1.0-hybrid, gene19856-v1.0-hybrid, gene19895-v1.0-hybrid,
gene19905-v1.0-hybrid, gene19914-v1.0-hybrid, gene19918-v1.0-hybrid, gene19953-v1.0-hybrid, gene19968-v1.0-hybrid, gene20000-v1.0-hybrid, gene20007-v1.0-hybrid, gene20016-v1.0-hybrid, gene20030-v1.0-hybrid, gene20085-v1.0-hybrid, gene20087-v1.0-hybrid, gene20088-v1.0-hybrid, gene20117-v1.0-hybrid, gene20119-v1.0-hybrid, gene20120-v1.0-hybrid, gene20138-v1.0-hybrid, gene20181-v1.0-hybrid, gene20185-v1.0-hybrid, gene20247-v1.0-hybrid, gene20249-v1.0-hybrid, gene20250-v1.0-hybrid, gene20251-v1.0-hybrid, gene20263-v1.0-hybrid, gene20288-v1.0-hybrid, gene20325-v1.0-hybrid,
gene20353-v1.0-hybrid, gene20363-v1.0-hybrid, gene20371-v1.0-hybrid, gene20383-v1.0-hybrid, gene20413-v1.0-hybrid, gene20419-v1.0-hybrid, gene20421-v1.0-hybrid, gene20438-v1.0-hybrid, gene20443-v1.0-hybrid, gene20457-v1.0-hybrid, gene20458-v1.0-hybrid, gene20462-v1.0-hybrid, gene20472-v1.0-hybrid, gene20491-v1.0-hybrid, gene20550-v1.0-hybrid, gene20551-v1.0-hybrid, gene20566-v1.0-hybrid, gene20572-v1.0-hybrid, gene20592-v1.0-hybrid, gene20593-v1.0-hybrid, gene20597-v1.0-hybrid, gene20600-v1.0-hybrid, gene20603-v1.0-hybrid, gene20609-v1.0-hybrid, gene20610-v1.0-hybrid,
gene20696-v1.0-hybrid, gene20709-v1.0-hybrid, gene20737-v1.0-hybrid, gene20738-v1.0-hybrid, gene20759-v1.0-hybrid, gene20762-v1.0-hybrid, gene20790-v1.0-hybrid, gene20817-v1.0-hybrid, gene20850-v1.0-hybrid, gene20855-v1.0-hybrid, gene20856-v1.0-hybrid, gene20913-v1.0-hybrid, gene20914-v1.0-hybrid, gene20915-v1.0-hybrid, gene20925-v1.0-hybrid, gene20950-v1.0-hybrid, gene20970-v1.0-hybrid, gene20977-v1.0-hybrid, gene20981-v1.0-hybrid, gene20992-v1.0-hybrid, gene20998-v1.0-hybrid, gene21002-v1.0-hybrid, gene21006-v1.0-hybrid, gene21026-v1.0-hybrid, gene21044-v1.0-hybrid,
gene21065-v1.0-hybrid, gene21073-v1.0-hybrid, gene21074-v1.0-hybrid, gene21130-v1.0-hybrid, gene21137-v1.0-hybrid, gene21155-v1.0-hybrid, gene21171-v1.0-hybrid, gene21176-v1.0-hybrid, gene21211-v1.0-hybrid, gene21212-v1.0-hybrid, gene21214-v1.0-hybrid, gene21218-v1.0-hybrid, gene21239-v1.0-hybrid, gene21250-v1.0-hybrid, gene21255-v1.0-hybrid, gene21260-v1.0-hybrid, gene21266-v1.0-hybrid, gene21280-v1.0-hybrid, gene21282-v1.0-hybrid, gene21305-v1.0-hybrid, gene21309-v1.0-hybrid, gene21313-v1.0-hybrid, gene21322-v1.0-hybrid, gene21361-v1.0-hybrid, gene21376-v1.0-hybrid,
gene21386-v1.0-hybrid, gene21401-v1.0-hybrid, gene21414-v1.0-hybrid, gene21435-v1.0-hybrid, gene21447-v1.0-hybrid, gene21448-v1.0-hybrid, gene21449-v1.0-hybrid, gene21459-v1.0-hybrid, gene21487-v1.0-hybrid, gene21490-v1.0-hybrid, gene21491-v1.0-hybrid, gene21500-v1.0-hybrid, gene21526-v1.0-hybrid, gene21544-v1.0-hybrid, gene21545-v1.0-hybrid, gene21558-v1.0-hybrid, gene21565-v1.0-hybrid, gene21566-v1.0-hybrid, gene21572-v1.0-hybrid, gene21612-v1.0-hybrid, gene21615-v1.0-hybrid, gene21616-v1.0-hybrid, gene21637-v1.0-hybrid, gene21648-v1.0-hybrid, gene21715-v1.0-hybrid,
gene21732-v1.0-hybrid, gene21749-v1.0-hybrid, gene21760-v1.0-hybrid, gene21761-v1.0-hybrid, gene21768-v1.0-hybrid, gene21803-v1.0-hybrid, gene21807-v1.0-hybrid, gene21813-v1.0-hybrid, gene21819-v1.0-hybrid, gene21822-v1.0-hybrid, gene21837-v1.0-hybrid, gene21880-v1.0-hybrid, gene21927-v1.0-hybrid, gene21930-v1.0-hybrid, gene21937-v1.0-hybrid, gene21939-v1.0-hybrid, gene21942-v1.0-hybrid, gene21947-v1.0-hybrid, gene21986-v1.0-hybrid, gene21993-v1.0-hybrid, gene21996-v1.0-hybrid, gene22003-v1.0-hybrid, gene22004-v1.0-hybrid, gene22009-v1.0-hybrid, gene22014-v1.0-hybrid,
gene22052-v1.0-hybrid, gene22075-v1.0-hybrid, gene22081-v1.0-hybrid, gene22147-v1.0-hybrid, gene22175-v1.0-hybrid, gene22179-v1.0-hybrid, gene22211-v1.0-hybrid, gene22226-v1.0-hybrid, gene22227-v1.0-hybrid, gene22243-v1.0-hybrid, gene22250-v1.0-hybrid, gene22264-v1.0-hybrid, gene22265-v1.0-hybrid, gene22305-v1.0-hybrid, gene22313-v1.0-hybrid, gene22314-v1.0-hybrid, gene22316-v1.0-hybrid, gene22319-v1.0-hybrid, gene22329-v1.0-hybrid, gene22333-v1.0-hybrid, gene22339-v1.0-hybrid, gene22343-v1.0-hybrid, gene22425-v1.0-hybrid, gene22466-v1.0-hybrid, gene22501-v1.0-hybrid,
gene22540-v1.0-hybrid, gene22555-v1.0-hybrid, gene22566-v1.0-hybrid, gene22574-v1.0-hybrid, gene22617-v1.0-hybrid, gene22618-v1.0-hybrid, gene22623-v1.0-hybrid, gene22625-v1.0-hybrid, gene22635-v1.0-hybrid, gene22646-v1.0-hybrid, gene22679-v1.0-hybrid, gene22683-v1.0-hybrid, gene22715-v1.0-hybrid, gene22720-v1.0-hybrid, gene22737-v1.0-hybrid, gene22747-v1.0-hybrid, gene22784-v1.0-hybrid, gene22786-v1.0-hybrid, gene22791-v1.0-hybrid, gene22808-v1.0-hybrid, gene22811-v1.0-hybrid, gene22818-v1.0-hybrid, gene22819-v1.0-hybrid, gene22840-v1.0-hybrid, gene22850-v1.0-hybrid,
gene22851-v1.0-hybrid, gene22874-v1.0-hybrid, gene22876-v1.0-hybrid, gene22899-v1.0-hybrid, gene22998-v1.0-hybrid, gene22999-v1.0-hybrid, gene23008-v1.0-hybrid, gene23057-v1.0-hybrid, gene23073-v1.0-hybrid, gene23089-v1.0-hybrid, gene23102-v1.0-hybrid, gene23117-v1.0-hybrid, gene23129-v1.0-hybrid, gene23140-v1.0-hybrid, gene23157-v1.0-hybrid, gene23162-v1.0-hybrid, gene23169-v1.0-hybrid, gene23175-v1.0-hybrid, gene23207-v1.0-hybrid, gene23314-v1.0-hybrid, gene23354-v1.0-hybrid, gene23363-v1.0-hybrid, gene23364-v1.0-hybrid, gene23370-v1.0-hybrid, gene23376-v1.0-hybrid,
gene23392-v1.0-hybrid, gene23400-v1.0-hybrid, gene23403-v1.0-hybrid, gene23404-v1.0-hybrid, gene23447-v1.0-hybrid, gene23449-v1.0-hybrid, gene23451-v1.0-hybrid, gene23495-v1.0-hybrid, gene23499-v1.0-hybrid, gene23530-v1.0-hybrid, gene23561-v1.0-hybrid, gene23581-v1.0-hybrid, gene23592-v1.0-hybrid, gene23594-v1.0-hybrid, gene23597-v1.0-hybrid, gene23604-v1.0-hybrid, gene23632-v1.0-hybrid, gene23640-v1.0-hybrid, gene23655-v1.0-hybrid, gene23656-v1.0-hybrid, gene23665-v1.0-hybrid, gene23670-v1.0-hybrid, gene23671-v1.0-hybrid, gene23703-v1.0-hybrid, gene23749-v1.0-hybrid,
gene23753-v1.0-hybrid, gene23796-v1.0-hybrid, gene23797-v1.0-hybrid, gene23842-v1.0-hybrid, gene23846-v1.0-hybrid, gene23869-v1.0-hybrid, gene23904-v1.0-hybrid, gene23927-v1.0-hybrid, gene23965-v1.0-hybrid, gene23970-v1.0-hybrid, gene23986-v1.0-hybrid, gene23997-v1.0-hybrid, gene24007-v1.0-hybrid, gene24023-v1.0-hybrid, gene24029-v1.0-hybrid, gene24034-v1.0-hybrid, gene24035-v1.0-hybrid, gene24046-v1.0-hybrid, gene24067-v1.0-hybrid, gene24103-v1.0-hybrid, gene24108-v1.0-hybrid, gene24110-v1.0-hybrid, gene24130-v1.0-hybrid, gene24145-v1.0-hybrid, gene24146-v1.0-hybrid,
gene24180-v1.0-hybrid, gene24183-v1.0-hybrid, gene24222-v1.0-hybrid, gene24226-v1.0-hybrid, gene24249-v1.0-hybrid, gene24284-v1.0-hybrid, gene24337-v1.0-hybrid, gene24338-v1.0-hybrid, gene24339-v1.0-hybrid, gene24364-v1.0-hybrid, gene24367-v1.0-hybrid, gene24384-v1.0-hybrid, gene24403-v1.0-hybrid, gene24439-v1.0-hybrid, gene24466-v1.0-hybrid, gene24468-v1.0-hybrid, gene24476-v1.0-hybrid, gene24495-v1.0-hybrid, gene24501-v1.0-hybrid, gene24521-v1.0-hybrid, gene24535-v1.0-hybrid, gene24540-v1.0-hybrid, gene24562-v1.0-hybrid, gene24568-v1.0-hybrid, gene24591-v1.0-hybrid,
gene24599-v1.0-hybrid, gene24602-v1.0-hybrid, gene24604-v1.0-hybrid, gene24605-v1.0-hybrid, gene24625-v1.0-hybrid, gene24715-v1.0-hybrid, gene24764-v1.0-hybrid, gene24769-v1.0-hybrid, gene24779-v1.0-hybrid, gene24794-v1.0-hybrid, gene24797-v1.0-hybrid, gene24849-v1.0-hybrid, gene24850-v1.0-hybrid, gene24851-v1.0-hybrid, gene24856-v1.0-hybrid, gene24858-v1.0-hybrid, gene24878-v1.0-hybrid, gene24882-v1.0-hybrid, gene24943-v1.0-hybrid, gene24948-v1.0-hybrid, gene24975-v1.0-hybrid, gene24976-v1.0-hybrid, gene25003-v1.0-hybrid, gene25007-v1.0-hybrid, gene25043-v1.0-hybrid,
gene25055-v1.0-hybrid, gene25056-v1.0-hybrid, gene25063-v1.0-hybrid, gene25138-v1.0-hybrid, gene25153-v1.0-hybrid, gene25161-v1.0-hybrid, gene25165-v1.0-hybrid, gene25166-v1.0-hybrid, gene25251-v1.0-hybrid, gene25252-v1.0-hybrid, gene25259-v1.0-hybrid, gene25274-v1.0-hybrid, gene25297-v1.0-hybrid, gene25303-v1.0-hybrid, gene25318-v1.0-hybrid, gene25332-v1.0-hybrid, gene25333-v1.0-hybrid, gene25341-v1.0-hybrid, gene25352-v1.0-hybrid, gene25360-v1.0-hybrid, gene25366-v1.0-hybrid, gene25393-v1.0-hybrid, gene25394-v1.0-hybrid, gene25399-v1.0-hybrid, gene25442-v1.0-hybrid,
gene25452-v1.0-hybrid, gene25453-v1.0-hybrid, gene25456-v1.0-hybrid, gene25463-v1.0-hybrid, gene25475-v1.0-hybrid, gene25488-v1.0-hybrid, gene25502-v1.0-hybrid, gene25503-v1.0-hybrid, gene25526-v1.0-hybrid, gene25536-v1.0-hybrid, gene25540-v1.0-hybrid, gene25546-v1.0-hybrid, gene25571-v1.0-hybrid, gene25585-v1.0-hybrid, gene25587-v1.0-hybrid, gene25606-v1.0-hybrid, gene25612-v1.0-hybrid, gene25616-v1.0-hybrid, gene25627-v1.0-hybrid, gene25634-v1.0-hybrid, gene25654-v1.0-hybrid, gene25657-v1.0-hybrid, gene25716-v1.0-hybrid, gene25717-v1.0-hybrid, gene25737-v1.0-hybrid,
gene25748-v1.0-hybrid, gene25770-v1.0-hybrid, gene25774-v1.0-hybrid, gene25775-v1.0-hybrid, gene25802-v1.0-hybrid, gene25805-v1.0-hybrid, gene25831-v1.0-hybrid, gene25851-v1.0-hybrid, gene25858-v1.0-hybrid, gene25863-v1.0-hybrid, gene25865-v1.0-hybrid, gene25873-v1.0-hybrid, gene25912-v1.0-hybrid, gene25926-v1.0-hybrid, gene25942-v1.0-hybrid, gene25947-v1.0-hybrid, gene25948-v1.0-hybrid, gene25974-v1.0-hybrid, gene25976-v1.0-hybrid, gene25996-v1.0-hybrid, gene26034-v1.0-hybrid, gene26036-v1.0-hybrid, gene26046-v1.0-hybrid, gene26058-v1.0-hybrid, gene26064-v1.0-hybrid,
gene26077-v1.0-hybrid, gene26079-v1.0-hybrid, gene26088-v1.0-hybrid, gene26110-v1.0-hybrid, gene26125-v1.0-hybrid, gene26128-v1.0-hybrid, gene26131-v1.0-hybrid, gene26159-v1.0-hybrid, gene26163-v1.0-hybrid, gene26179-v1.0-hybrid, gene26180-v1.0-hybrid, gene26190-v1.0-hybrid, gene26193-v1.0-hybrid, gene26194-v1.0-hybrid, gene26224-v1.0-hybrid, gene26231-v1.0-hybrid, gene26235-v1.0-hybrid, gene26250-v1.0-hybrid, gene26287-v1.0-hybrid, gene26295-v1.0-hybrid, gene26299-v1.0-hybrid, gene26306-v1.0-hybrid, gene26329-v1.0-hybrid, gene26340-v1.0-hybrid, gene26342-v1.0-hybrid,
gene26343-v1.0-hybrid, gene26346-v1.0-hybrid, gene26364-v1.0-hybrid, gene26367-v1.0-hybrid, gene26398-v1.0-hybrid, gene26447-v1.0-hybrid, gene26450-v1.0-hybrid, gene26509-v1.0-hybrid, gene26525-v1.0-hybrid, gene26562-v1.0-hybrid, gene26613-v1.0-hybrid, gene26633-v1.0-hybrid, gene26634-v1.0-hybrid, gene26705-v1.0-hybrid, gene26706-v1.0-hybrid, gene26752-v1.0-hybrid, gene26776-v1.0-hybrid, gene26786-v1.0-hybrid, gene26787-v1.0-hybrid, gene26800-v1.0-hybrid, gene26821-v1.0-hybrid, gene26829-v1.0-hybrid, gene26840-v1.0-hybrid, gene26841-v1.0-hybrid, gene26861-v1.0-hybrid,
gene26879-v1.0-hybrid, gene26880-v1.0-hybrid, gene26885-v1.0-hybrid, gene26909-v1.0-hybrid, gene26920-v1.0-hybrid, gene26946-v1.0-hybrid, gene26957-v1.0-hybrid, gene26991-v1.0-hybrid, gene27019-v1.0-hybrid, gene27020-v1.0-hybrid, gene27030-v1.0-hybrid, gene27031-v1.0-hybrid, gene27032-v1.0-hybrid, gene27044-v1.0-hybrid, gene27045-v1.0-hybrid, gene27047-v1.0-hybrid, gene27067-v1.0-hybrid, gene27068-v1.0-hybrid, gene27076-v1.0-hybrid, gene27139-v1.0-hybrid, gene27150-v1.0-hybrid, gene27173-v1.0-hybrid, gene27189-v1.0-hybrid, gene27194-v1.0-hybrid, gene27217-v1.0-hybrid,
gene27237-v1.0-hybrid, gene27267-v1.0-hybrid, gene27289-v1.0-hybrid, gene27303-v1.0-hybrid, gene27317-v1.0-hybrid, gene27376-v1.0-hybrid, gene27386-v1.0-hybrid, gene27397-v1.0-hybrid, gene27402-v1.0-hybrid, gene27435-v1.0-hybrid, gene27437-v1.0-hybrid, gene27457-v1.0-hybrid, gene27494-v1.0-hybrid, gene27510-v1.0-hybrid, gene27521-v1.0-hybrid, gene27529-v1.0-hybrid, gene27544-v1.0-hybrid, gene27567-v1.0-hybrid, gene27617-v1.0-hybrid, gene27626-v1.0-hybrid, gene27629-v1.0-hybrid, gene27638-v1.0-hybrid, gene27639-v1.0-hybrid, gene27642-v1.0-hybrid, gene27672-v1.0-hybrid,
gene27683-v1.0-hybrid, gene27695-v1.0-hybrid, gene27698-v1.0-hybrid, gene27710-v1.0-hybrid, gene27738-v1.0-hybrid, gene27741-v1.0-hybrid, gene27748-v1.0-hybrid, gene27752-v1.0-hybrid, gene27794-v1.0-hybrid, gene27795-v1.0-hybrid, gene27796-v1.0-hybrid, gene27801-v1.0-hybrid, gene27818-v1.0-hybrid, gene27819-v1.0-hybrid, gene27835-v1.0-hybrid, gene27837-v1.0-hybrid, gene27872-v1.0-hybrid, gene27879-v1.0-hybrid, gene27907-v1.0-hybrid, gene27922-v1.0-hybrid, gene27941-v1.0-hybrid, gene27942-v1.0-hybrid, gene27962-v1.0-hybrid, gene27963-v1.0-hybrid, gene27972-v1.0-hybrid,
gene27988-v1.0-hybrid, gene27991-v1.0-hybrid, gene28023-v1.0-hybrid, gene28028-v1.0-hybrid, gene28037-v1.0-hybrid, gene28055-v1.0-hybrid, gene28056-v1.0-hybrid, gene28062-v1.0-hybrid, gene28090-v1.0-hybrid, gene28091-v1.0-hybrid, gene28092-v1.0-hybrid, gene28097-v1.0-hybrid, gene28114-v1.0-hybrid, gene28131-v1.0-hybrid, gene28135-v1.0-hybrid, gene28157-v1.0-hybrid, gene28165-v1.0-hybrid, gene28187-v1.0-hybrid, gene28189-v1.0-hybrid, gene28192-v1.0-hybrid, gene28213-v1.0-hybrid, gene28218-v1.0-hybrid, gene28228-v1.0-hybrid, gene28229-v1.0-hybrid, gene28261-v1.0-hybrid,
gene28297-v1.0-hybrid, gene28298-v1.0-hybrid, gene28299-v1.0-hybrid, gene28301-v1.0-hybrid, gene28302-v1.0-hybrid, gene28306-v1.0-hybrid, gene28336-v1.0-hybrid, gene28338-v1.0-hybrid, gene28340-v1.0-hybrid, gene28341-v1.0-hybrid, gene28373-v1.0-hybrid, gene28406-v1.0-hybrid, gene28419-v1.0-hybrid, gene28420-v1.0-hybrid, gene28421-v1.0-hybrid, gene28429-v1.0-hybrid, gene28437-v1.0-hybrid, gene28453-v1.0-hybrid, gene28458-v1.0-hybrid, gene28466-v1.0-hybrid, gene28483-v1.0-hybrid, gene28500-v1.0-hybrid, gene28504-v1.0-hybrid, gene28511-v1.0-hybrid, gene28513-v1.0-hybrid,
gene28516-v1.0-hybrid, gene28524-v1.0-hybrid, gene28525-v1.0-hybrid, gene28534-v1.0-hybrid, gene28543-v1.0-hybrid, gene28567-v1.0-hybrid, gene28575-v1.0-hybrid, gene28595-v1.0-hybrid, gene28603-v1.0-hybrid, gene28605-v1.0-hybrid, gene28606-v1.0-hybrid, gene28612-v1.0-hybrid, gene28616-v1.0-hybrid, gene28652-v1.0-hybrid, gene28657-v1.0-hybrid, gene28660-v1.0-hybrid, gene28663-v1.0-hybrid, gene28684-v1.0-hybrid, gene28692-v1.0-hybrid, gene28693-v1.0-hybrid, gene28695-v1.0-hybrid, gene28701-v1.0-hybrid, gene28710-v1.0-hybrid, gene28723-v1.0-hybrid, gene28735-v1.0-hybrid,
gene28739-v1.0-hybrid, gene28741-v1.0-hybrid, gene28782-v1.0-hybrid, gene28830-v1.0-hybrid, gene28842-v1.0-hybrid, gene28857-v1.0-hybrid, gene28908-v1.0-hybrid, gene28913-v1.0-hybrid, gene28919-v1.0-hybrid, gene28929-v1.0-hybrid, gene28953-v1.0-hybrid, gene28957-v1.0-hybrid, gene28968-v1.0-hybrid, gene28998-v1.0-hybrid, gene29020-v1.0-hybrid, gene29066-v1.0-hybrid, gene29067-v1.0-hybrid, gene29089-v1.0-hybrid, gene29092-v1.0-hybrid, gene29094-v1.0-hybrid, gene29176-v1.0-hybrid, gene29177-v1.0-hybrid, gene29187-v1.0-hybrid, gene29192-v1.0-hybrid, gene29219-v1.0-hybrid,
gene29231-v1.0-hybrid, gene29273-v1.0-hybrid, gene29333-v1.0-hybrid, gene29345-v1.0-hybrid, gene29367-v1.0-hybrid, gene29376-v1.0-hybrid, gene29387-v1.0-hybrid, gene29392-v1.0-hybrid, gene29396-v1.0-hybrid, gene29409-v1.0-hybrid, gene29443-v1.0-hybrid, gene29450-v1.0-hybrid, gene29463-v1.0-hybrid, gene29500-v1.0-hybrid, gene29515-v1.0-hybrid, gene29546-v1.0-hybrid, gene29547-v1.0-hybrid, gene29603-v1.0-hybrid, gene29612-v1.0-hybrid, gene29631-v1.0-hybrid, gene29666-v1.0-hybrid, gene29680-v1.0-hybrid, gene29704-v1.0-hybrid, gene29731-v1.0-hybrid, gene29769-v1.0-hybrid,
gene29770-v1.0-hybrid, gene29782-v1.0-hybrid, gene29787-v1.0-hybrid, gene29803-v1.0-hybrid, gene29814-v1.0-hybrid, gene29815-v1.0-hybrid, gene29836-v1.0-hybrid, gene29837-v1.0-hybrid, gene29846-v1.0-hybrid, gene29867-v1.0-hybrid, gene29904-v1.0-hybrid, gene29905-v1.0-hybrid, gene29921-v1.0-hybrid, gene29932-v1.0-hybrid, gene29945-v1.0-hybrid, gene29996-v1.0-hybrid, gene30021-v1.0-hybrid, gene30032-v1.0-hybrid, gene30033-v1.0-hybrid, gene30052-v1.0-hybrid, gene30067-v1.0-hybrid, gene30075-v1.0-hybrid, gene30082-v1.0-hybrid, gene30085-v1.0-hybrid, gene30090-v1.0-hybrid,
gene30095-v1.0-hybrid, gene30105-v1.0-hybrid, gene30117-v1.0-hybrid, gene30132-v1.0-hybrid, gene30145-v1.0-hybrid, gene30152-v1.0-hybrid, gene30183-v1.0-hybrid, gene30193-v1.0-hybrid, gene30194-v1.0-hybrid, gene30241-v1.0-hybrid, gene30252-v1.0-hybrid, gene30264-v1.0-hybrid, gene30277-v1.0-hybrid, gene30286-v1.0-hybrid, gene30314-v1.0-hybrid, gene30347-v1.0-hybrid, gene30353-v1.0-hybrid, gene30369-v1.0-hybrid, gene30375-v1.0-hybrid, gene30389-v1.0-hybrid, gene30399-v1.0-hybrid, gene30423-v1.0-hybrid, gene30427-v1.0-hybrid, gene30428-v1.0-hybrid, gene30429-v1.0-hybrid,
gene30439-v1.0-hybrid, gene30442-v1.0-hybrid, gene30445-v1.0-hybrid, gene30449-v1.0-hybrid, gene30454-v1.0-hybrid, gene30477-v1.0-hybrid, gene30483-v1.0-hybrid, gene30494-v1.0-hybrid, gene30502-v1.0-hybrid, gene30503-v1.0-hybrid, gene30504-v1.0-hybrid, gene30506-v1.0-hybrid, gene30510-v1.0-hybrid, gene30511-v1.0-hybrid, gene30521-v1.0-hybrid, gene30571-v1.0-hybrid, gene30575-v1.0-hybrid, gene30587-v1.0-hybrid, gene30591-v1.0-hybrid, gene30611-v1.0-hybrid, gene30622-v1.0-hybrid, gene30623-v1.0-hybrid, gene30655-v1.0-hybrid, gene30668-v1.0-hybrid, gene30674-v1.0-hybrid,
gene30684-v1.0-hybrid, gene30693-v1.0-hybrid, gene30695-v1.0-hybrid, gene30699-v1.0-hybrid, gene30705-v1.0-hybrid, gene30710-v1.0-hybrid, gene30718-v1.0-hybrid, gene30733-v1.0-hybrid, gene30766-v1.0-hybrid, gene30789-v1.0-hybrid, gene30813-v1.0-hybrid, gene30831-v1.0-hybrid, gene30837-v1.0-hybrid, gene30870-v1.0-hybrid, gene30889-v1.0-hybrid, gene30894-v1.0-hybrid, gene30928-v1.0-hybrid, gene30971-v1.0-hybrid, gene30982-v1.0-hybrid, gene30992-v1.0-hybrid, gene31002-v1.0-hybrid, gene31009-v1.0-hybrid, gene31014-v1.0-hybrid, gene31018-v1.0-hybrid, gene31058-v1.0-hybrid,
gene31088-v1.0-hybrid, gene31091-v1.0-hybrid, gene31112-v1.0-hybrid, gene31122-v1.0-hybrid, gene31126-v1.0-hybrid, gene31128-v1.0-hybrid, gene31150-v1.0-hybrid, gene31156-v1.0-hybrid, gene31163-v1.0-hybrid, gene31176-v1.0-hybrid, gene31180-v1.0-hybrid, gene31187-v1.0-hybrid, gene31192-v1.0-hybrid, gene31196-v1.0-hybrid, gene31199-v1.0-hybrid, gene31224-v1.0-hybrid, gene31238-v1.0-hybrid, gene31249-v1.0-hybrid, gene31261-v1.0-hybrid, gene31262-v1.0-hybrid, gene31276-v1.0-hybrid, gene31277-v1.0-hybrid, gene31329-v1.0-hybrid, gene31340-v1.0-hybrid, gene31379-v1.0-hybrid,
gene31404-v1.0-hybrid, gene31411-v1.0-hybrid, gene31445-v1.0-hybrid, gene31455-v1.0-hybrid, gene31477-v1.0-hybrid, gene31485-v1.0-hybrid, gene31488-v1.0-hybrid, gene31489-v1.0-hybrid, gene31549-v1.0-hybrid, gene31551-v1.0-hybrid, gene31552-v1.0-hybrid, gene31580-v1.0-hybrid, gene31586-v1.0-hybrid, gene31617-v1.0-hybrid, gene31633-v1.0-hybrid, gene31634-v1.0-hybrid, gene31686-v1.0-hybrid, gene31687-v1.0-hybrid, gene31703-v1.0-hybrid, gene31707-v1.0-hybrid, gene31718-v1.0-hybrid, gene31724-v1.0-hybrid, gene31730-v1.0-hybrid, gene31736-v1.0-hybrid, gene31738-v1.0-hybrid,
gene31744-v1.0-hybrid, gene31760-v1.0-hybrid, gene31783-v1.0-hybrid, gene31820-v1.0-hybrid, gene31846-v1.0-hybrid, gene31855-v1.0-hybrid, gene31896-v1.0-hybrid, gene31927-v1.0-hybrid, gene31928-v1.0-hybrid, gene31940-v1.0-hybrid, gene31978-v1.0-hybrid, gene32018-v1.0-hybrid, gene32035-v1.0-hybrid, gene32036-v1.0-hybrid, gene32042-v1.0-hybrid, gene32043-v1.0-hybrid, gene32080-v1.0-hybrid, gene32081-v1.0-hybrid, gene32104-v1.0-hybrid, gene32107-v1.0-hybrid, gene32113-v1.0-hybrid, gene32118-v1.0-hybrid, gene32120-v1.0-hybrid, gene32129-v1.0-hybrid, gene32139-v1.0-hybrid,
gene32152-v1.0-hybrid, gene32159-v1.0-hybrid, gene32185-v1.0-hybrid, gene32186-v1.0-hybrid, gene32222-v1.0-hybrid, gene32224-v1.0-hybrid, gene32231-v1.0-hybrid, gene32265-v1.0-hybrid, gene32277-v1.0-hybrid, gene32294-v1.0-hybrid, gene32314-v1.0-hybrid, gene32319-v1.0-hybrid, gene32332-v1.0-hybrid, gene32349-v1.0-hybrid, gene32352-v1.0-hybrid, gene32355-v1.0-hybrid, gene32356-v1.0-hybrid, gene32372-v1.0-hybrid, gene32455-v1.0-hybrid, gene32473-v1.0-hybrid, gene32488-v1.0-hybrid, gene32490-v1.0-hybrid, gene32491-v1.0-hybrid, gene32492-v1.0-hybrid, gene32500-v1.0-hybrid,
gene32540-v1.0-hybrid, gene32547-v1.0-hybrid, gene32548-v1.0-hybrid, gene32572-v1.0-hybrid, gene32623-v1.0-hybrid, gene32633-v1.0-hybrid, gene32638-v1.0-hybrid, gene32639-v1.0-hybrid, gene32647-v1.0-hybrid, gene32652-v1.0-hybrid, gene32661-v1.0-hybrid, gene32675-v1.0-hybrid, gene32678-v1.0-hybrid, gene32700-v1.0-hybrid, gene33405-v1.0-hybrid, gene33406-v1.0-hybrid, gene33413-v1.0-hybrid, gene33816-v1.0-hybrid, gene33824-v1.0-hybrid, gene33833-v1.0-hybrid, gene33868-v1.0-hybrid, gene33880-v1.0-hybrid, gene33887-v1.0-hybrid, gene33943-v1.0-hybrid, gene33977-v1.0-hybrid,
gene33996-v1.0-hybrid, gene34005-v1.0-hybrid, gene34027-v1.0-hybrid, gene34063-v1.0-hybrid, gene34122-v1.0-hybrid, gene34149-v1.0-hybrid, gene34156-v1.0-hybrid, gene34161-v1.0-hybrid, gene34169-v1.0-hybrid, gene34176-v1.0-hybrid, gene34205-v1.0-hybrid, gene34217-v1.0-hybrid, gene34219-v1.0-hybrid, gene34239-v1.0-hybrid, gene34264-v1.0-hybrid, gene34315-v1.0-hybrid, gene34345-v1.0-hybrid, gene34366-v1.0-hybrid, gene34373-v1.0-hybrid, gene34380-v1.0-hybrid, gene34404-v1.0-hybrid, gene34425-v1.0-hybrid, gene34426-v1.0-hybrid, gene34434-v1.0-hybrid, gene34437-v1.0-hybrid,
gene34443-v1.0-hybrid, gene34462-v1.0-hybrid, gene34471-v1.0-hybrid, gene34476-v1.0-hybrid, gene34491-v1.0-hybrid, gene34542-v1.0-hybrid, gene34552-v1.0-hybrid, gene34553-v1.0-hybrid, gene34558-v1.0-hybrid, gene34564-v1.0-hybrid, gene34590-v1.0-hybrid, gene34595-v1.0-hybrid, gene34596-v1.0-hybrid, gene34622-v1.0-hybrid, gene34631-v1.0-hybrid, gene34644-v1.0-hybrid, gene34647-v1.0-hybrid, gene34652-v1.0-hybrid, gene34673-v1.0-hybrid, gene34683-v1.0-hybrid, gene34687-v1.0-hybrid, gene34742-v1.0-hybrid, gene34775-v1.0-hybrid, gene34776-v1.0-hybrid, gene34809-v1.0-hybrid,
gene34858-v1.0-hybrid, gene34861-v1.0-hybrid, gene34884-v1.0-hybrid, gene34948-v1.0-hybrid, gene34967-v1.0-hybrid, gene35073-v1.0-hybrid, gene35097-v1.0-hybrid, gene35140-v1.0-hybrid, gene35150-v1.0-hybrid, gene35156-v1.0-hybrid, gene35170-v1.0-hybrid, gene35195-v1.0-hybrid, gene35206-v1.0-hybrid, gene35223-v1.0-hybrid, gene35227-v1.0-hybrid, gene35228-v1.0-hybrid
